A KEGG organism pathway
Organism: Mycolicibacterium farcinogenes (Prokaryotes > Bacteria > Actinomycetota > Mycolicibacterium)
Derived from the reference map by orthology, which does not show that the pathway is active here.

## Reaction sequence 1 (genes listed for only part of it)
(1) D-Glyceraldehyde 3-phosphate + Pyruvate <=> 1-Deoxy-D-xylulose 5-phosphate. Pyruvate + D-Glyceraldehyde 3-phosphate <=> 1-Deoxy-D-xylulose 5-phosphate + CO2 (R05636, EC 2.2.1.7). Catalysed by 1-deoxy-D-xylulose-5-phosphate synthase: dxs (K6L26_19165).
(2) 1-Deoxy-D-xylulose 5-phosphate => 2-C-Methyl-D-erythritol 4-phosphate. 2-C-Methyl-D-erythritol 4-phosphate + NADP+ <=> 1-Deoxy-D-xylulose 5-phosphate + NADPH + H+ (R05688, EC 1.1.1.267). Catalysed by 1-deoxy-D-xylulose-5-phosphate reductoisomerase: dxr (K6L26_20080).
(3) 2-C-Methyl-D-erythritol 4-phosphate => 4-(Cytidine 5'-diphospho)-2-C-methyl-D-erythritol. 2-C-Methyl-D-erythritol 4-phosphate + CTP <=> 4-(Cytidine 5'-diphospho)-2-C-methyl-D-erythritol + Diphosphate (R05633, EC 2.7.7.60). Catalysed by 2-C-methyl-D-erythritol 4-phosphate cytidylyltransferase: ispD (K6L26_05035).
(4) 4-(Cytidine 5'-diphospho)-2-C-methyl-D-erythritol => 2-Phospho-4-(cytidine 5'-diphospho)-2-C-methyl-D-erythritol. 4-(Cytidine 5'-diphospho)-2-C-methyl-D-erythritol + ATP <=> 2-Phospho-4-(cytidine 5'-diphospho)-2-C-methyl-D-erythritol + ADP (R05634, EC 2.7.1.148). Catalysed by 4-diphosphocytidyl-2-C-methyl-D-erythritol kinase: K6L26_08120.
(5) 2-Phospho-4-(cytidine 5'-diphospho)-2-C-methyl-D-erythritol => 2-C-Methyl-D-erythritol 2,4-cyclodiphosphate. 2-Phospho-4-(cytidine 5'-diphospho)-2-C-methyl-D-erythritol <=> 2-C-Methyl-D-erythritol 2,4-cyclodiphosphate + CMP (R05637, EC 4.6.1.12). Catalysed by 2-C-methyl-D-erythritol 2,4-cyclodiphosphate synthase: ispF (K6L26_05040).
(6) 2-C-Methyl-D-erythritol 2,4-cyclodiphosphate => 1-Hydroxy-2-methyl-2-butenyl 4-diphosphate. 2-C-Methyl-D-erythritol 2,4-cyclodiphosphate + 2 Reduced ferredoxin <=> 1-Hydroxy-2-methyl-2-butenyl 4-diphosphate + H2O + 2 Oxidized ferredoxin (R08689, EC 1.17.7.1). Catalysed by (E)-4-hydroxy-3-methylbut-2-enyl-diphosphate synthase: ispG (K6L26_20070). Alternatively: 1-Hydroxy-2-methyl-2-butenyl 4-diphosphate + H2O + Oxidized flavodoxin <=> 2-C-Methyl-D-erythritol 2,4-cyclodiphosphate + Reduced flavodoxin (R10859, EC 1.17.7.3). Catalysed by (E)-4-hydroxy-3-methylbut-2-enyl-diphosphate synthase: ispG.
(7) 1-Hydroxy-2-methyl-2-butenyl 4-diphosphate => Isopentenyl diphosphate. 1-Hydroxy-2-methyl-2-butenyl 4-diphosphate + 2 Reduced ferredoxin + 2 H+ <=> Isopentenyl diphosphate + 2 Oxidized ferredoxin + H2O (R05884, EC 1.17.7.4). Catalysed by 4-hydroxy-3-methylbut-2-en-1-yl diphosphate reductase: K6L26_09090.
(8) Isopentenyl diphosphate <=> Dimethylallyl diphosphate. Reaction R01123. No gene is listed for this step.

## Reaction sequence 2
(1) Dimethylallyl diphosphate + Isopentenyl diphosphate => Geranyl diphosphate. Dimethylallyl diphosphate + Isopentenyl diphosphate <=> Diphosphate + Geranyl diphosphate (R01658, EC 2.5.1.1). Catalysed by geranylgeranyl diphosphate synthase, type I: K6L26_13570; geranylgeranyl diphosphate synthase, type II: K6L26_21215.
(2) Geranyl diphosphate + Isopentenyl diphosphate => trans,trans-Farnesyl diphosphate. Geranyl diphosphate + Isopentenyl diphosphate <=> Diphosphate + trans,trans-Farnesyl diphosphate (R02003, EC 2.5.1.10). Catalysed by geranylgeranyl diphosphate synthase, type I: K6L26_13570; geranylgeranyl diphosphate synthase, type II: K6L26_21215.
(3) trans,trans-Farnesyl diphosphate + Isopentenyl diphosphate => Geranylgeranyl diphosphate. trans,trans-Farnesyl diphosphate + Isopentenyl diphosphate <=> Diphosphate + Geranylgeranyl diphosphate (R02061, EC 2.5.1.29). Catalysed by geranylgeranyl diphosphate synthase, type I: K6L26_13570; geranylgeranyl diphosphate synthase, type II: K6L26_21215.

## Further reactions
  Acetyl-CoA <=> Acetoacetyl-CoA. 2 Acetyl-CoA <=> CoA + Acetoacetyl-CoA (R00238, EC 2.3.1.9). Catalysed by acetyl-CoA C-acetyltransferase: K6L26_05805, K6L26_06675, K6L26_07695, K6L26_08800, K6L26_10525, K6L26_10835, K6L26_13765, K6L26_15500, K6L26_21675, K6L26_21750, K6L26_22915, K6L26_29900.
  Geranyl diphosphate + Isopentenyl diphosphate => 2-cis,6-trans-Farnesyl diphosphate. Geranyl diphosphate + Isopentenyl diphosphate <=> 2-cis,6-trans-Farnesyl diphosphate + Diphosphate (R08528, EC 2.5.1.68). Catalysed by short-chain Z-isoprenyl diphosphate synthase: K6L26_08880.
  2-cis,6-trans-Farnesyl diphosphate => trans,octacis-Decaprenyl diphosphate. 2-cis,6-trans-Farnesyl diphosphate + 7 Isopentenyl diphosphate <=> trans,octacis-Decaprenyl diphosphate + 7 Diphosphate (R09244, EC 2.5.1.86). Catalysed by trans,polycis-decaprenyl diphosphate synthase: K6L26_12630.
  1-Hydroxy-2-methyl-2-butenyl 4-diphosphate => Dimethylallyl diphosphate. Dimethylallyl diphosphate + 2 Oxidized ferredoxin + H2O <=> 1-Hydroxy-2-methyl-2-butenyl 4-diphosphate + 2 Reduced ferredoxin + 2 H+ (R08210, EC 1.17.7.4). Catalysed by 4-hydroxy-3-methylbut-2-en-1-yl diphosphate reductase: K6L26_09090.

The pathway described above: Terpenoid backbone biosynthesis - Mycolicibacterium farcinogenes
KEGG pathway mfg00900
Class: Metabolism > Metabolism of terpenoids and polyketides
